Organism: Hyphomicrobium facile. Proteins placed by automatic annotation (unreviewed entries).

Sub-pathway: malonyl-CoA from acetyl-CoA
Step 1 of 1: biotin carboxylase (EC 6.3.4.14). Genes: SAMN04488557_2432 (A0A1I7NJH5)
  N(6)-biotinyl-L-lysyl-[protein] + hydrogencarbonate + ATP = N(6)-carboxybiotinyl-L-lysyl-[protein] + ADP + phosphate + H(+) [RHEA:13501]
Step 1 of 1: acetyl-CoA carboxytransferase (EC 2.1.3.15). Genes: accD (SAMN04488557_0392, A0A1I7MV32), accA (SAMN04488557_3155, A0A1I7NRY4)
  N(6)-carboxybiotinyl-L-lysyl-[protein] + acetyl-CoA = N(6)-biotinyl-L-lysyl-[protein] + malonyl-CoA [RHEA:54728]

Pathway: malonyl-CoA biosynthesis (lipid metabolism) in Hyphomicrobium facile.
